Lipopolysaccharide biosynthesis in Methylotenera versatilis 301

Class: Bacterial outer membrane biogenesis. Proteins placed by automatic annotation (unreviewed entries).

Member: 3-deoxy-8-phosphooctulonate synthase (EC 2.5.1.55). Genes: kdsA (M301_2263, D7DLF7)
  D-arabinose 5-phosphate + phosphoenolpyruvate + H2O = 3-deoxy-alpha-D-manno-2-octulosonate-8-phosphate + phosphate [RHEA:14053]
Member: 3-deoxy-manno-octulosonate cytidylyltransferase (EC 2.7.7.38). Genes: kdsB (M301_0666, D7DNN3)
  3-deoxy-alpha-D-manno-oct-2-ulosonate + CTP = CMP-3-deoxy-beta-D-manno-octulosonate + diphosphate [RHEA:23448]
